Pathway: Other glycan degradation - Breviolum minutum Mf 1.05b.01 (Symbiodinium minutum Mf 1.05b.01)
KEGG pathway smin00511
Organism: Breviolum minutum Mf 1.05b.01 (Symbiodinium minutum Mf 1.05b.01) (Eukaryotes > Eukaryota > Sar > Alveolata)
Projected from a reference pathway through KEGG orthologs, so not all of it need apply to this organism.
Class: Metabolism > Glycan biosynthesis and metabolism

## Genes
  symbB.v1.2.034859.t1 (v1.2.034859.t1): - [K12373; EC 3.2.1.52]
  symbB.v1.2.008826.t1 (v1.2.008826.t1): - [K12373; EC 3.2.1.52]
  symbB.v1.2.017759.t1 (v1.2.017759.t1): - [K01191; EC 3.2.1.24]
  symbB.v1.2.017760.t1 (v1.2.017760.t1): - [K12311; EC 3.2.1.24]
  symbB.v1.2.034847.t1 (v1.2.034847.t1): - [K01192; EC 3.2.1.25]
  symbB.v1.2.029919.t1 (v1.2.029919.t1): - [K01206; EC 3.2.1.51]
  symbB.v1.2.005725.t1 (v1.2.005725.t1): - [K01201; EC 3.2.1.45]
  symbB.v1.2.027625.t1 (v1.2.027625.t1): - [K01201; EC 3.2.1.45]
